Pathway: Peptidoglycan biosynthesis - Cysteiniphilum sp. QT6929
KEGG pathway cys00550
Organism: Cysteiniphilum sp. QT6929 (Prokaryotes > Bacteria > other Gammaproteobacteria > Cysteiniphilum)
The steps and any description are KEGG's general ones. This genome's genes are matched to them by orthology.
Class: Metabolism > Glycan biosynthesis and metabolism

Reactions:
UDP-N-acetyl-alpha-D-glucosamine => UDP-N-acetyl-3-(1-carboxyvinyl)-D-glucosamine. Phosphoenolpyruvate + UDP-N-acetyl-alpha-D-glucosamine <=> UDP-N-acetyl-3-(1-carboxyvinyl)-D-glucosamine + Orthophosphate (R00660, EC 2.5.1.7). Catalysed by UDP-N-acetylglucosamine 1-carboxyvinyltransferase: NYP54_05390.
UDP-N-acetyl-3-(1-carboxyvinyl)-D-glucosamine => UDP-N-acetylmuramate. UDP-N-acetylmuramate + NAD+ <=> UDP-N-acetyl-3-(1-carboxyvinyl)-D-glucosamine + NADH + H+ (R03191, EC 1.3.1.98). Catalysed by UDP-N-acetylmuramate dehydrogenase: murB (NYP54_05385).
UDP-N-acetylmuramate => UDP-N-acetylmuramoyl-L-alanine. ATP + UDP-N-acetylmuramate + L-Alanine <=> ADP + Orthophosphate + UDP-N-acetylmuramoyl-L-alanine (R03193, EC 6.3.2.8). Catalysed by UDP-N-acetylmuramate--alanine ligase: murC (NYP54_07675).
UDP-N-acetylmuramoyl-L-alanine => UDP-N-acetylmuramoyl-L-alanyl-D-glutamate. ATP + UDP-N-acetylmuramoyl-L-alanine + D-Glutamate <=> ADP + Orthophosphate + UDP-N-acetylmuramoyl-L-alanyl-D-glutamate (R02783, EC 6.3.2.9). Catalysed by UDP-N-acetylmuramoylalanine--D-glutamate ligase: murD (NYP54_10150).
UDP-N-acetylmuramoyl-L-alanyl-gamma-D-glutamyl-L-lysine + D-Alanyl-D-alanine => UDPMurNAc(oyl-L-Ala-D-gamma-Glu-L-Lys-D-Ala-D-Ala). ATP + UDP-N-acetylmuramoyl-L-alanyl-gamma-D-glutamyl-L-lysine + D-Alanyl-D-alanine <=> ADP + Orthophosphate + UDPMurNAc(oyl-L-Ala-D-gamma-Glu-L-Lys-D-Ala-D-Ala) (R04573, EC 6.3.2.10). Catalysed by UDP-N-acetylmuramoyl-tripeptide--D-alanyl-D-alanine ligase: murF (NYP54_10175).
UDPMurNAc(oyl-L-Ala-D-gamma-Glu-L-Lys-D-Ala-D-Ala) + di-trans,poly-cis-Undecaprenyl phosphate => MurAc(oyl-L-Ala-D-gamma-Glu-L-Lys-D-Ala-D-Ala)-diphospho-undecaprenol. UDPMurNAc(oyl-L-Ala-D-gamma-Glu-L-Lys-D-Ala-D-Ala) + di-trans,poly-cis-Undecaprenyl phosphate <=> UMP + MurAc(oyl-L-Ala-D-gamma-Glu-L-Lys-D-Ala-D-Ala)-diphospho-undecaprenol (R05629, EC 2.7.8.13). Catalysed by phospho-N-acetylmuramoyl-pentapeptide-transferase: mraY (NYP54_10145).
MurAc(oyl-L-Ala-D-gamma-Glu-L-Lys-D-Ala-D-Ala)-diphospho-undecaprenol => Undecaprenyl-diphospho-N-acetylmuramoyl-(N-acetylglucosamine)-L-alanyl-gamma-D-glutamyl-L-lysyl-D-alanyl-D-alanine. MurAc(oyl-L-Ala-D-gamma-Glu-L-Lys-D-Ala-D-Ala)-diphospho-undecaprenol + UDP-N-acetyl-alpha-D-glucosamine <=> Undecaprenyl-diphospho-N-acetylmuramoyl-(N-acetylglucosamine)-L-alanyl-gamma-D-glutamyl-L-lysyl-D-alanyl-D-alanine + UDP (R05662, EC 2.4.1.227). Catalysed by UDP-N-acetylglucosamine--N-acetylmuramyl-(pentapeptide) pyrophosphoryl-undecaprenol N-acetylglucosamine transferase: murG (NYP54_04815).
UDP-N-acetylmuramoyl-L-alanyl-D-glutamate => UDP-N-acetylmuramoyl-L-alanyl-gamma-D-glutamyl-meso-2,6-diaminopimelate. ATP + UDP-N-acetylmuramoyl-L-alanyl-D-glutamate + meso-2,6-Diaminoheptanedioate <=> ADP + Orthophosphate + UDP-N-acetylmuramoyl-L-alanyl-gamma-D-glutamyl-meso-2,6-diaminopimelate (R02788, EC 6.3.2.13). Catalysed by UDP-N-acetylmuramoyl-L-alanyl-D-glutamate--2,6-diaminopimelate ligase: NYP54_10170.
UDP-N-acetylmuramoyl-L-alanyl-gamma-D-glutamyl-meso-2,6-diaminopimelate + D-Alanyl-D-alanine => UDP-N-acetylmuramoyl-L-alanyl-D-glutamyl-6-carboxy-L-lysyl-D-alanyl-D-alanine. ATP + UDP-N-acetylmuramoyl-L-alanyl-gamma-D-glutamyl-meso-2,6-diaminopimelate + D-Alanyl-D-alanine <=> ADP + Orthophosphate + UDP-N-acetylmuramoyl-L-alanyl-D-glutamyl-6-carboxy-L-lysyl-D-alanyl-D-alanine (R04617, EC 6.3.2.10). Catalysed by UDP-N-acetylmuramoyl-tripeptide--D-alanyl-D-alanine ligase: murF.
UDP-N-acetylmuramoyl-L-alanyl-D-glutamyl-6-carboxy-L-lysyl-D-alanyl-D-alanine + di-trans,poly-cis-Undecaprenyl phosphate => Undecaprenyl-diphospho-N-acetylmuramoyl-L-alanyl-D-glutamyl-meso-2,6-diaminopimeloyl-D-alanyl-D-alanine. UDP-N-acetylmuramoyl-L-alanyl-D-glutamyl-6-carboxy-L-lysyl-D-alanyl-D-alanine + di-trans,poly-cis-Undecaprenyl phosphate <=> UMP + Undecaprenyl-diphospho-N-acetylmuramoyl-L-alanyl-D-glutamyl-meso-2,6-diaminopimeloyl-D-alanyl-D-alanine (R05630, EC 2.7.8.13). Catalysed by phospho-N-acetylmuramoyl-pentapeptide-transferase: mraY.
Undecaprenyl-diphospho-N-acetylmuramoyl-L-alanyl-D-glutamyl-meso-2,6-diaminopimeloyl-D-alanyl-D-alanine => Undecaprenyl-diphospho-N-acetylmuramoyl-(N-acetylglucosamine)-L-alanyl-D-glutamyl-meso-2,6-diaminopimeloyl-D-alanyl-D-alanine. Undecaprenyl-diphospho-N-acetylmuramoyl-L-alanyl-D-glutamyl-meso-2,6-diaminopimeloyl-D-alanyl-D-alanine + UDP-N-acetyl-alpha-D-glucosamine <=> Undecaprenyl-diphospho-N-acetylmuramoyl-(N-acetylglucosamine)-L-alanyl-D-glutamyl-meso-2,6-diaminopimeloyl-D-alanyl-D-alanine + UDP (R05032, EC 2.4.1.227). Catalysed by UDP-N-acetylglucosamine--N-acetylmuramyl-(pentapeptide) pyrophosphoryl-undecaprenol N-acetylglucosamine transferase: murG.
UDP-N-acetyl-3-(1-carboxyvinyl)-D-glucosamine => UDP-N-acetylmuramate. UDP-N-acetylmuramate + NADP+ <=> UDP-N-acetyl-3-(1-carboxyvinyl)-D-glucosamine + NADPH + H+ (R03192, EC 1.3.1.98). Catalysed by UDP-N-acetylmuramate dehydrogenase: murB.
D-Alanine <=> D-Alanyl-D-alanine. ATP + 2 D-Alanine <=> ADP + Orthophosphate + D-Alanyl-D-alanine (R01150, EC 6.3.2.4). Catalysed by D-alanine-D-alanine ligase: NYP54_09400.
trans,trans-Farnesyl diphosphate => di-trans,poly-cis-Undecaprenyl diphosphate. trans,trans-Farnesyl diphosphate + 8 Isopentenyl diphosphate <=> di-trans,poly-cis-Undecaprenyl diphosphate + 8 Diphosphate (R06447, EC 2.5.1.31). Catalysed by undecaprenyl diphosphate synthase: uppS (NYP54_11130).

Other genes on the map:
NYP54_11080: penicillin-binding protein 2 [K03587; EC 3.4.16.4]
NYP54_11365: penicillin-binding protein 2 [K03587; EC 3.4.16.4]
NYP54_01925: D-alanyl-D-alanine carboxypeptidase [K07258; EC 3.4.16.4]
NYP54_10255: D-alanyl-D-alanine carboxypeptidase [K07258; EC 3.4.16.4]
dacB (NYP54_03685): D-alanyl-D-alanine carboxypeptidase/D-alanyl-D-alanine-endopeptidase [K07259; EC 3.4.16.4, 3.4.21.-]
dacB (NYP54_10645): D-alanyl-D-alanine carboxypeptidase/D-alanyl-D-alanine-endopeptidase [K07259; EC 3.4.16.4, 3.4.21.-]
NYP54_01615: D-alanyl-D-alanine carboxypeptidase family protein [K07260; EC 3.4.17.14]
